MapMan bin: DNA damage response > nucleotide excision repair (NER) > multi-functional TFIIh complex > core module > subunit TFB5
Species: Triticum aestivum
Database: MapMan bin assignment (PLAZA 5.0)
Identifier: 14.6.3.2.7
Parent bin: DNA damage response > nucleotide excision repair (NER) > multi-functional TFIIh complex > core module

Genes assigned to this bin (4):
LOC123071586, LOC123084789, LOC123104723, LOC123179906
